Organism: Trifolium pratense
Source: MapMan bin assignment (PLAZA 5.0)

Genes assigned to this bin (1):
- TPR.G2549

MapMan bin: Lipid metabolism > fatty acid biosynthesis > mitochondrial fatty acid synthase (mtFAS) system > phosphopantetheinyl transferase (mtPPT)
Identifier: 5.1.5.2
Parent bin: Lipid metabolism > fatty acid biosynthesis > mitochondrial fatty acid synthase (mtFAS) system
